IMP biosynthesis via de novo pathway in Enterococcus plantarum

Class: Purine metabolism. Proteins placed by automatic annotation (unreviewed entries).

Sub-pathway: IMP from 5-formamido-1-(5-phospho-D-ribosyl)imidazole-4-carboxamide
Step 1 of 1: IMP cyclohydrolase (EC 3.5.4.10); phosphoribosylaminoimidazolecarboxamide formyltransferase (EC 2.1.2.3). Genes: purH (CI088_05305, A0A2W3ZMS2)
  IMP + H2O = 5-formamido-1-(5-phospho-D-ribosyl)imidazole-4-carboxamide [RHEA:18445]
  (6R)-10-formyltetrahydrofolate + 5-amino-1-(5-phospho-beta-D-ribosyl)imidazole-4-carboxamide = 5-formamido-1-(5-phospho-D-ribosyl)imidazole-4-carboxamide + (6S)-5,6,7,8-tetrahydrofolate [RHEA:22192]

Sub-pathway: N(1)-(5-phospho-D-ribosyl)glycinamide from 5-phospho-alpha-D-ribose 1-diphosphate
Step 1 of 2: amidophosphoribosyltransferase (EC 2.4.2.14). Genes: purF (CI088_05290, A0A2W3Z635)
  5-phospho-beta-D-ribosylamine + L-glutamate + diphosphate = 5-phospho-alpha-D-ribose 1-diphosphate + L-glutamine + H2O [RHEA:14905]
Step 2 of 2: phosphoribosylamine--glycine ligase (EC 6.3.4.13). Genes: purD (CI088_05310, A0A2W4BF53)
  5-phospho-beta-D-ribosylamine + glycine + ATP = N(1)-(5-phospho-beta-D-ribosyl)glycinamide + ADP + phosphate + H(+) [RHEA:17453]

Sub-pathway: N(2)-formyl-N(1)-(5-phospho-D-ribosyl)glycinamide from N(1)-(5-phospho-D-ribosyl)glycinamide (10-formyl THF route)
Step 1 of 1: phosphoribosylglycinamide formyltransferase 1 (EC 2.1.2.2). Genes: purN (CI088_05300, A0A2W4A3A6)
  N(1)-(5-phospho-beta-D-ribosyl)glycinamide + (6R)-10-formyltetrahydrofolate = N(2)-formyl-N(1)-(5-phospho-beta-D-ribosyl)glycinamide + (6S)-5,6,7,8-tetrahydrofolate + H(+) [RHEA:15053]

Sub-pathway: 5-amino-1-(5-phospho-D-ribosyl)imidazole from N(2)-formyl-N(1)-(5-phospho-D-ribosyl)glycinamide
Step 1 of 2: phosphoribosylformylglycinamidine synthase (EC 6.3.5.3). Genes: purS (CI088_05275, A0A2W3Z5I1), purL (CI088_05285, A0A2W3ZDN0)
  N(2)-formyl-N(1)-(5-phospho-beta-D-ribosyl)glycinamide + L-glutamine + ATP + H2O = 2-formamido-N(1)-(5-O-phospho-beta-D-ribosyl)acetamidine + L-glutamate + ADP + phosphate + H(+) [RHEA:17129]
Step 1 of 2: phosphoribosylformylglycinamidine synthase (EC 6.3.5.3); glutaminase (EC 3.5.1.2). Genes: purQ (CI088_05280, A0A2W4BQN3)
  N(2)-formyl-N(1)-(5-phospho-beta-D-ribosyl)glycinamide + L-glutamine + ATP + H2O = 2-formamido-N(1)-(5-O-phospho-beta-D-ribosyl)acetamidine + L-glutamate + ADP + phosphate + H(+) [RHEA:17129]
  L-glutamine + H2O = L-glutamate + NH4(+) [RHEA:15889]
Step 2 of 2: phosphoribosylformylglycinamidine cyclo-ligase (EC 6.3.3.1). Genes: purM (CI088_05295, A0A2W4BPG8)
  2-formamido-N(1)-(5-O-phospho-beta-D-ribosyl)acetamidine + ATP = 5-amino-1-(5-phospho-beta-D-ribosyl)imidazole + ADP + phosphate + H(+) [RHEA:23032]

Sub-pathway: 5-amino-1-(5-phospho-D-ribosyl)imidazole-4-carboxylate from 5-amino-1-(5-phospho-D-ribosyl)imidazole (N5-CAIR route)
Step 1 of 2: 5-(carboxyamino)imidazole ribonucleotide synthase (EC 6.3.4.18). Genes: purK (CI088_05255, A0A2W3ZMR2)
  5-amino-1-(5-phospho-beta-D-ribosyl)imidazole + hydrogencarbonate + ATP = 5-carboxyamino-1-(5-phospho-D-ribosyl)imidazole + ADP + phosphate + 2 H(+) [RHEA:19317]
Step 2 of 2: 5-(carboxyamino)imidazole ribonucleotide mutase (EC 5.4.99.18). Genes: purE (CI088_05250, A0A2W4A398)
  5-carboxyamino-1-(5-phospho-D-ribosyl)imidazole + H(+) = 5-amino-1-(5-phospho-D-ribosyl)imidazole-4-carboxylate [RHEA:13193]

Sub-pathway: 5-amino-1-(5-phospho-D-ribosyl)imidazole-4-carboxamide from 5-amino-1-(5-phospho-D-ribosyl)imidazole-4-carboxylate
Step 1 of 2: phosphoribosylaminoimidazolesuccinocarboxamide synthase (EC 6.3.2.6). Genes: purC (CI088_05270, A0A2W3ZFT3)
  5-amino-1-(5-phospho-D-ribosyl)imidazole-4-carboxylate + L-aspartate + ATP = (2S)-2-[5-amino-1-(5-phospho-beta-D-ribosyl)imidazole-4-carboxamido]succinate + ADP + phosphate + 2 H(+) [RHEA:22628]
Step 2 of 2: adenylosuccinate lyase (EC 4.3.2.2). Genes: CI088_05260 (A0A2W4BF43)
  (2S)-2-[5-amino-1-(5-phospho-beta-D-ribosyl)imidazole-4-carboxamido]succinate = 5-amino-1-(5-phospho-beta-D-ribosyl)imidazole-4-carboxamide + fumarate [RHEA:23920]
  N(6)-(1,2-dicarboxyethyl)-AMP = fumarate + AMP [RHEA:16853]
